A KEGG organism pathway
Organism: Podarcis muralis (common wall lizard) (Eukaryotes > Animals > Reptiles > Squamata)
Derived from the reference map by orthology, which does not show that the pathway is active here.

[Interactions and regulation (reference wiring, genes placed by orthology)]
- NCBP1 binds 114589088 [NCBP2]/114606059 [NCBP2] and UPF1.
- NUDT21 binds CPSF7/CPSF6.
- CLP1 binds PCF11.
- The complex of FIP1L1/114589107 [FIP1L1]/114604433 [FIP1L1] + CPSF3 + CPSF2 + CPSF1 + CPSF4 binds the complex of WDR33 + WDR82 + PPP1CB group (PPP1CB, PPP1CA, PPP1CC, 114594579 [PPP1C]) + SSU72.
- NXF1 binds NXT2.
- SYMPK binds the complex of CSTF1 + 114608023 [CSTF2] + CSTF3.
- MSI2/MSI1/DAZAP1 binds PABPC1L/PABPC1/PABPC4.
- ETF1 binds the complex of UPF1 + UPF2 + UPF3B/UPF3A.
- The complex of UPF1 + UPF2 + UPF3B/UPF3A binds GSPT1.
- GSPT1 binds PABPC1L/PABPC1/PABPC4.
- SMG1 binds PPP2CB group (PPP2CB, PPP2CA, PPP2R1A, PPP2R2A, PPP2R2B, PPP2R2D, PPP2R2C, PPP2R3B, PPP2R3A, PPP2R5C, PPP2R5B, PPP2R5A, PPP2R5D, PPP2R5E) and SMG7.
- SMG1 activates UPF1 by phosphorylation and binding.
- SMG7 binds SMG5 and UPF1.
- SMG5 binds UPF1.
- PPP2CB group binds SMG5 and SMG6.
- SMG6 binds UPF1.
- HBS1L binds PELO.

[Genes]
- RNMT (114600769): mRNA cap guanine-N7 methyltransferase [K00565; EC 2.1.1.56]
- ETF1 (114593636): eukaryotic peptide chain release factor subunit 1 [K03265]
- GSPT1 (114583998): eukaryotic peptide chain release factor GTP-binding subunit ERF3A isoform X1 [K03267]
- PPP2R1A (114603487): serine/threonine-protein phosphatase 2A 65 kDa regulatory subunit A alpha isoform [K03456]
- PPP2R2A (114585512): serine/threonine-protein phosphatase 2A 55 kDa regulatory subunit B alpha isoform [K04354]
- PPP2R2B (114591212): serine/threonine-protein phosphatase 2A 55 kDa regulatory subunit B beta isoform isoform X1 [K04354]
- PPP2R2D (114597367): serine/threonine-protein phosphatase 2A 55 kDa regulatory subunit B delta isoform isoform X1 [K04354]
- PPP2R2C (114604766): LOW QUALITY PROTEIN: serine/threonine-protein phosphatase 2A 55 kDa regulatory subunit B gamma isoform-like [K04354]
- PPP2CB (114587315): serine/threonine-protein phosphatase 2A catalytic subunit beta isoform [K04382; EC 3.1.3.16]
- PPP2CA (114591271): serine/threonine-protein phosphatase 2A catalytic subunit alpha isoform isoform X1 [K04382; EC 3.1.3.16]
- SYMPK (114603255): symplekin [K06100]
- PPP1CB (114594578): serine/threonine-protein phosphatase PP1-beta catalytic subunit [K06269; EC 3.1.3.16]
- 114594579: serine/threonine-protein phosphatase PP1-beta catalytic subunit-like [K06269; EC 3.1.3.16]
- PPP1CA (114602049): serine/threonine-protein phosphatase PP1-alpha catalytic subunit [K06269; EC 3.1.3.16]
- PPP1CC (114602733): serine/threonine-protein phosphatase PP1-gamma catalytic subunit isoform X1 [K06269; EC 3.1.3.16]
- PELO (114606186): protein pelota homolog [K06965]
- SMG1 (114584767): serine/threonine-protein kinase SMG1 [K08873; EC 2.7.11.1]
- SMG6 (114585383): telomerase-binding protein EST1A isoform X1 [K11124; EC 3.1.-.-]
- SMG5 (114586096): protein SMG5 [K11125]
- PPP2R3B (114596335): serine/threonine-protein phosphatase 2A regulatory subunit B'' subunit beta isoform X1 [K11583]
- PPP2R3A (114597678): serine/threonine-protein phosphatase 2A regulatory subunit B'' subunit alpha isoform X1 [K11583]
- PPP2R5C (114585414): serine/threonine-protein phosphatase 2A 56 kDa regulatory subunit gamma isoform isoform X1 [K11584]
- PPP2R5B (114586379): serine/threonine-protein phosphatase 2A 56 kDa regulatory subunit beta isoform [K11584]
- PPP2R5A (114594689): serine/threonine-protein phosphatase 2A 56 kDa regulatory subunit alpha isoform [K11584]
- PPP2R5D (114594776): serine/threonine-protein phosphatase 2A 56 kDa regulatory subunit delta isoform isoform X1 [K11584]
- PPP2R5E (114602723): serine/threonine-protein phosphatase 2A 56 kDa regulatory subunit epsilon isoform isoform X1 [K11584]
- DDX39B (114592065): spliceosome RNA helicase DDX39B [K12812; EC 5.6.2.7]
- ACIN1 (114582334): LOW QUALITY PROTEIN: apoptotic chromatin condensation inducer in the nucleus [K12875]
- RBM8A (114586269): RNA-binding protein 8A [K12876]
- 114590159: protein mago nashi homolog [K12877]
- MAGOH (114598983): protein mago nashi homolog [K12877]
- ALYREF (114589524): THO complex subunit 4 isoform X1 [K12881]
- NCBP1 (114587499): nuclear cap-binding protein subunit 1 isoform X1 [K12882]
- 114589088: nuclear cap-binding protein subunit 2-like [K12883]
- 114606059: nuclear cap-binding protein subunit 2 [K12883]
- EIF4A3 (114594830): eukaryotic initiation factor 4A-III [K13025; EC 5.6.2.7]
- 114590173: RNA-binding protein FUS-like [K13098]
- PNN (114592178): LOW QUALITY PROTEIN: pinin [K13114]
- PABPC1L (114599574): polyadenylate-binding protein 1-like [K13126]
- PABPC1 (114600361): polyadenylate-binding protein 1 isoform X1 [K13126]
- PABPC4 (114601690): polyadenylate-binding protein 4 isoform X1 [K13126]
- SRRM1 (114601567): serine/arginine repetitive matrix protein 1 isoform X1 [K13171]
- RNGTT (114593943): mRNA-capping enzyme isoform X1 [K13917; EC 2.7.7.50, 3.6.1.74]
- NXF1 (114586821): nuclear RNA export factor 1 [K14284]
- NXT2 (114589122): NTF2-related export protein 2 isoform X1 [K14285]
- PYM1 (114587733): partner of Y14 and mago isoform X1 [K14294]
- CASC3 (114581829): protein CASC3 isoform X1 [K14323]
- SAP18 (114595720): histone deacetylase complex subunit SAP18 isoform X1 [K14324]
- RNPS1 (114584284): RNA-binding protein with serine-rich domain 1 isoform X1 [K14325]
- UPF1 (114588243): regulator of nonsense transcripts 1 isoform X1 [K14326; EC 5.6.2.5, 5.6.2.3]
- UPF2 (114604896): regulator of nonsense transcripts 2 isoform X1 [K14327]
- UPF3B (114589075): regulator of nonsense transcripts 3B isoform X1 [K14328]
- UPF3A (114596437): regulator of nonsense transcripts 3A isoform X1 [K14328]
- PAPOLA (114589568): poly(A) polymerase alpha isoform X1 [K14376; EC 2.7.7.19]
- PAPOLG (114594896): poly(A) polymerase gamma isoform X1 [K14376; EC 2.7.7.19]
- PABPN1 (114581472): polyadenylate-binding protein 2 [K14396]
- PABPN1L (114602928): embryonic polyadenylate-binding protein 2 [K14396]
- NUDT21 (114601897): cleavage and polyadenylation specificity factor subunit 5 isoform X1 [K14397]
- CPSF7 (114600696): cleavage and polyadenylation specificity factor subunit 7 isoform X1 [K14398]
- CPSF6 (114605043): LOW QUALITY PROTEIN: cleavage and polyadenylation specificity factor subunit 6 [K14398]
- CLP1 (114601208): polyribonucleotide 5'-hydroxyl-kinase Clp1 [K14399; EC 2.7.1.78]
- PCF11 (114595588): pre-mRNA cleavage complex 2 protein Pcf11 isoform X1 [K14400]
- CPSF1 (114600163): LOW QUALITY PROTEIN: cleavage and polyadenylation specificity factor subunit 1 [K14401]
- CPSF2 (114590820): cleavage and polyadenylation specificity factor subunit 2 [K14402]
- CPSF3 (114593779): cleavage and polyadenylation specificity factor subunit 3 isoform X1 [K14403; EC 3.1.27.-]
- CPSF4 (114584014): cleavage and polyadenylation specificity factor subunit 4 [K14404]
- 114589107: pre-mRNA 3'-end-processing factor FIP1-like isoform X1 [K14405]
- FIP1L1 (114604338): pre-mRNA 3'-end-processing factor FIP1 isoform X1 [K14405]
- 114604433: pre-mRNA 3'-end-processing factor FIP1-like [K14405]
- CSTF1 (114599662): cleavage stimulation factor subunit 1 isoform X1 [K14406]
- 114608023: cleavage stimulation factor subunit 2-like isoform X1 [K14407]
- CSTF3 (114597527): cleavage stimulation factor subunit 3 isoform X1 [K14408]
- SMG7 (114598500): protein SMG7 isoform X1 [K14409]
- MSI2 (114585395): RNA-binding protein Musashi homolog 2 isoform X1 [K14411]
- MSI1 (114586083): LOW QUALITY PROTEIN: RNA-binding protein Musashi homolog 1 [K14411]
- DAZAP1 (114588500): DAZ-associated protein 1 isoform X1 [K14411]
- HBS1L (114594164): HBS1-like protein isoform X1 [K14416]
- WDR82 (114591576): WD repeat-containing protein 82 isoform X1 [K14962]
- WDR33 (114597645): pre-mRNA 3' end processing protein WDR33 [K15542]
- SSU72 (114602535): RNA polymerase II subunit A C-terminal domain phosphatase SSU72 [K15544; EC 3.1.3.16]
- 114602380: ATP-dependent RNA helicase DDX19B isoform X1 [K18655; EC 5.6.2.7]
- TARDBP (114602451): TAR DNA-binding protein 43 isoform X1 [K23600]

Name of this pathway: mRNA surveillance pathway - Podarcis muralis (common wall lizard)
KEGG pathway pmua03015
Class: Genetic Information Processing > Translation
